A KEGG organism pathway
Organism: Lactobacillus johnsonii DPC 6026 (Prokaryotes > Bacteria > Bacilli > Lactobacillus)
Projected from a reference pathway through KEGG orthologs, so not all of it need apply to this organism.

[Reactions]
  Acetyl-CoA <=> Acetoacetyl-CoA. 2 Acetyl-CoA <=> CoA + Acetoacetyl-CoA (R00238, EC 2.3.1.9). Catalysed by acetyl-CoA C-acetyltransferase: LJP_1348c.
  Acetyl-CoA + Acetoacetyl-CoA => (S)-3-Hydroxy-3-methylglutaryl-CoA. (S)-3-Hydroxy-3-methylglutaryl-CoA + CoA <=> Acetyl-CoA + H2O + Acetoacetyl-CoA (R01978, EC 2.3.3.10). Catalysed by hydroxymethylglutaryl-CoA synthase: LJP_1346c.

The pathway described above: Valine, leucine and isoleucine degradation - Lactobacillus johnsonii DPC 6026
KEGG pathway ljh00280
Class: Metabolism > Amino acid metabolism
